Organism: Stachybotrys chartarum IBT 7711. Proteins placed by automatic annotation (unreviewed entries).

Other members. Genes: S7711_08439 (A0A084AIC0)

Pathway: pyridoxal 5'-phosphate salvage (cofactor metabolism) in Stachybotrys chartarum IBT 7711.
